Lysine degradation in Taeniopygia guttata
Subsystem of Path2Models BMID000000140511, a genome-scale metabolic model of Taeniopygia guttata. It holds 21 reactions and 46 genes.
The model assigns no subsystems; reactions are grouped by the KEGG pathway of their KEGG reaction, so a group may be only a fragment of its pathway. Arrows are two-way because the pipeline did not curate directions.

- H2O + crotonoyl-CoA(4-) ⇌ (S)-3-hydroxybutanoyl-CoA(4-) in the intracellular. (S)-3-Hydroxybutanoyl-CoA hydro-lyase (EC 4.2.1.-, 4.2.1.116, 4.2.1.17, 4.2.1.55), encoded by EHHADH or ECHS1 or 100223290 or EHHADH.
- H(+) + NADH(2-) + acetoacetyl-CoA(4-) ⇌ (S)-3-hydroxybutanoyl-CoA(4-) + NAD(+) in the intracellular. (S)-3-Hydroxybutanoyl-CoA:NAD+ oxidoreductase (EC 1.1.1.157, 1.1.1.211, 1.1.1.35), encoded by EHHADH or EHHADH or HADH.
- H2O + NAD(+) + 4-trimethylammoniobutanal ⇌ 2 H(+) + NADH(2-) + 4-(trimethylammonio)butanoate in the intracellular. 4-Trimethylammoniobutanal:NAD+ 1-oxidoreductase (EC 1.2.1.3, 1.2.1.47), encoded by ALDH9A1 or ALDH2 or ALDH7A1 or 100226132.
- CO(2) + succinate(2-) + carnitine ⇌ 2-oxoglutarate + dioxygen + 4-(trimethylammonio)butanoate in the intracellular. 4-Trimethylammoniobutanoate,2-oxoglutarate:oxygen oxidoreductase (3-hydroxylating) (EC 1.14.11.1), encoded by BBOX1.
- 2-oxoglutarate + L-2-aminoadipate ⇌ 2-oxoadipate(2-) + L-glutamate in the intracellular. L-2-aminoadipate:2-oxoglutarate aminotransferase (EC 2.6.1.39), encoded by AADAT.
- 2 H(+) + 2-oxoadipate(2-) + Enzyme N6-(lipoyl)lysine ⇌ CO(2) + [Dihydrolipoyllysine-residue succinyltransferase] S-glutaryldihydrolipoyllysine in the intracellular. 2-Oxoadipate:lipoamde 2-oxidoreductase(decarboxylating and acceptor-succinylating) (EC 1.2.4.2), encoded by OGDHL or OGDH.
- dihydrolipoylprotein + glutaryl-CoA(5-) ⇌ CoA + [Dihydrolipoyllysine-residue succinyltransferase] S-glutaryldihydrolipoyllysine in the intracellular. Glutaryl-CoA:dihydrolipoamide S-succinyltransferase (EC 2.3.1.61), encoded by DLST.
- CO(2) + succinate(2-) + 3-hydroxy-N(6),N(6),N(6)-trimethyl-L-lysine zwitterion ⇌ N(6),N(6),N(6)-trimethyl-L-lysine + 2-oxoglutarate + dioxygen in the intracellular. N6,N6,N6-Trimethyl-L-lysine,2-oxoglutarate:oxygen oxidoreductase (3-hydroxylating) (EC 1.14.11.8), encoded by TMLHE.
- H2O + L-saccharopine + NADP(+) ⇌ H(+) + 2-oxoglutarate + NADPH + L-lysinium(1+) in the intracellular. N6-(L-1,3-Dicarboxypropyl)-L-lysine:NADP+ oxidoreductase (L-lysine-forming) (EC 1.5.1.7, 1.5.1.8), encoded by AASS.
- CO(2) + H2O + succinate(2-) + a [procollagen]-5-hydroxy-L-lysine ⇌ 2-oxoglutarate + dioxygen + Protein lysine in the intracellular. Protein lysine,2-oxoglutarate:oxygen oxidoreductase (5-hydroxylating) (EC 1.14.11.4), encoded by PLOD1 or PLOD2.
- H2O + L-saccharopine + NAD(+) ⇌ H(+) + NADH(2-) + 2-oxoglutarate + L-lysinium(1+) in the intracellular. N6-(L-1,3-Dicarboxypropyl)-L-lysine:NAD+ oxidoreductase (L-lysine-forming) (EC 1.5.1.7), encoded by AASS.
- H2O + L-saccharopine + NAD(+) ⇌ H(+) + NADH(2-) + allysine zwitterion + L-glutamate in the intracellular. N6-(L-1,3-Dicarboxypropyl)-L-lysine:NAD+ oxidoreductase (EC 1.5.1.9), encoded by AASS.
- H2O + allysine zwitterion + NAD(+) ⇌ 2 H(+) + NADH(2-) + L-2-aminoadipate in the intracellular. L-2-Aminoadipate-6-semialdehyde:NAD+ 6-oxidoreductase (EC 1.2.1.-, 1.2.1.31), encoded by ALDH7A1.
- H2O + allysine zwitterion + NADP(+) ⇌ 2 H(+) + L-2-aminoadipate + NADPH in the intracellular. L-2-Aminoadipate-6-semialdehyde:NADP+ 6-oxidoreductase (EC 1.2.1.31), encoded by ALDH7A1.
- H(+) + NADH(2-) + crotonoyl-CoA(4-) ⇌ butanoyl-CoA + NAD(+) in the intracellular. Butanoyl-CoA:(acceptor) 2,3-oxidoreductase (EC 1.3.1.44, 1.3.8.1, 1.3.99.2), encoded by ACADS or ACADSB or ACADM or ACOX3 or LOC100229817 or ACOX1.
- H2O + L-saccharopine + NADP(+) ⇌ H(+) + allysine zwitterion + NADPH + L-glutamate in the intracellular. N6-(L-1,3-Dicarboxypropyl)-L-lysine:NADP+ oxidoreductase (EC 1.5.1.10, 1.5.1.9), encoded by AASS.
- H(+) + S-adenosyl-L-homocysteine + Protein N6-methyl-L-lysine ⇌ S-adenosyl-L-methionine + Protein lysine in the intracellular. R03875 (EC 2.1.1.43, 2.1.1.59, 2.1.1.60), encoded by EHMT1 or SETMAR or NSD1 or SETD7 or DOT1L or SETMAR or NSD2 or KMT5B or NSD3 or SETD2 or KMT5A or SETD1B or SUV39H2 or KMT2E or KMT2D or 100227122 or KMT2C or ASH1L or KMT2A or SETDB2 or SETDB1.
- S-adenosyl-L-homocysteine + protein N6,N6-dimethyl-L-lysine ⇌ S-adenosyl-L-methionine + Protein N6-methyl-L-lysine in the intracellular. S-adenosyl-L-methionine:cytochrome-c-L-lysine N6-methyltransferase (EC 2.1.1.43, 2.1.1.59, 2.1.1.60), encoded by EHMT1 or SETMAR or NSD1 or SETD7 or DOT1L or SETMAR or NSD2 or KMT5B or NSD3 or SETD2 or KMT5A or SETD1B or SUV39H2 or KMT2E or KMT2D or 100227122 or KMT2C or ASH1L or KMT2A or SETDB2 or SETDB1.
- S-adenosyl-L-homocysteine + Protein N6,N6,N6-trimethyl-L-lysine ⇌ S-adenosyl-L-methionine + protein N6,N6-dimethyl-L-lysine in the intracellular. S-adenosyl-L-methionine:cytochrome-c-L-lysine N6-methyltransferase (EC 2.1.1.43, 2.1.1.59, 2.1.1.60), encoded by EHMT1 or SETMAR or NSD1 or SETD7 or DOT1L or SETMAR or NSD2 or KMT5B or NSD3 or SETD2 or KMT5A or SETD1B or SUV39H2 or KMT2E or KMT2D or 100227122 or KMT2C or ASH1L or KMT2A or SETDB2 or SETDB1.
- CoA + acetoacetyl-CoA(4-) ⇌ 2 acetyl-CoA(4-) in the intracellular. Acetyl-CoA:acetyl-CoA C-acetyltransferase (EC 2.3.1.16, 2.3.1.9), encoded by ACAT1 or ACAT2.
- H(+) + UDP + procollagen 5-(D-galactosyloxy)-L-lysine ⇌ UDP-alpha-D-galactose + a [procollagen]-5-hydroxy-L-lysine in the intracellular. UDPgalactose:procollagen-5-hydroxy-L-lysine D-galactosyltransferase (EC 2.4.1.50), encoded by COLGALT2.